Organism: Uria aalge. Proteins placed by automatic annotation (unreviewed entries).

Sub-pathway: acetoacetyl-CoA from succinyl-CoA
Step 1 of 1: 3-oxoacid CoA-transferase (EC 2.8.3.5). Genes: Oxct1 (URIAAL_R04199, A0A7L3UJ41)
  a 3-oxo acid + succinyl-CoA = a 3-oxoacyl-CoA + succinate [RHEA:24564]
  acetoacetate + succinyl-CoA = acetoacetyl-CoA + succinate [RHEA:25480]

Pathway: succinyl-CoA degradation (ketone metabolism) in Uria aalge.
